Glycerophospholipid metabolism in Blochmannia endosymbiont of Camponotus Colobopsis obliquus 757
Subsystem of EMBL GEMs Blochmannia endosymbiont of Camponotus Colobopsis obliquus 757, a genome-scale metabolic model of Blochmannia endosymbiont of Camponotus Colobopsis obliquus 757. It holds 113 reactions and 11 genes.
The model file names no subsystems; reactions are grouped by the subsystem or pathway that their identifiers have in BiGG, VMH, KEGG or MetaCyc, so a group may be only a fragment of its pathway.

1. Acyl-(acyl carrier protein):phosphate acyltransferase (C12:0) (ACPPAT120)
   Dodecanoyl-ACP (n-C12:0ACP) + H+ + Phosphate → Acyl carrier protein + Dodecanoly-phosphate (n-C12:0)  (cytosol)
   Genes: WP_046305039.1 and WP_071840892.1

2. Acyl-phosphate:glycerol-3-phosphate acyltransferase (C12:0) (APG3PAT120)
   Dodecanoly-phosphate (n-C12:0) + Glycerol 3-phosphate → 1-dodecanoyl-sn-glycerol 3-phosphate + H+ + Phosphate  (cytosol)
   Genes: WP_046304520.1

3. 1-tetradecanoyl-sn-glycerol 3-phosphate O-acyltransferase (n-C12:0) (AGPAT120), EC 2.3.1.51
   1-dodecanoyl-sn-glycerol 3-phosphate + Dodecanoyl-ACP (n-C12:0ACP) → Acyl carrier protein + 1,2-didodecanoyl-sn-glycerol 3-phosphate  (cytosol)
   Genes: WP_046304527.1

4. CDP-diacylglycerol synthetase (n-C12:0) (DASYN120), EC 2.7.7.41
   CTP + H+ + 1,2-didodecanoyl-sn-glycerol 3-phosphate → CDP-1,2-didodecanoylglycerol + Diphosphate  (cytosol)
   Genes: WP_046305419.1

5. Phosphatidylglycerol synthase (n-C12:0) (PGSA120), EC 2.7.8.5
   CDP-1,2-didodecanoylglycerol + Glycerol 3-phosphate → CMP + H+ + Phosphatidylglycerophosphate (didodecanoyl, n-C12:0)  (cytosol)
   Genes: WP_046305051.1

6. Phosphatidylglycerol phosphate phosphatase (n-C14:0) (PGPP120), EC 3.1.3.27
   H2O + Phosphatidylglycerophosphate (didodecanoyl, n-C12:0) → Phosphatidylglycerol (didodecanoyl, n-C12:0) + Phosphate  (cytosol)
   Genes: WP_082087411.1

7. Phosphatidylserine syntase (n-C12:0) (PSSA120), EC 2.7.8.8
   CDP-1,2-didodecanoylglycerol + L-Serine → CMP + H+ + Phosphatidylserine (didodecanoyl, n-C12:0)  (cytosol)
   Genes: WP_046305236.1

8. Phosphatidylserine decarboxylase (n-C12:0) (PSD120), EC 4.1.1.65
   H+ + Phosphatidylserine (didodecanoyl, n-C12:0) → CO2 + Phosphatidylethanolamine (didodecanoyl, n-C12:0)  (cytosol)
   Genes: WP_046304537.1

9. Acyl-(acyl carrier protein):phosphate acyltransferase (C14:0) (ACPPAT140)
   H+ + Myristoyl-ACP (n-C14:0ACP) + Phosphate → Acyl carrier protein + Tetradecanoyl-phosphate (n-C14:0)  (cytosol)
   Genes: WP_046305039.1 and WP_071840892.1

10. Acyl-phosphate:glycerol-3-phosphate acyltransferase (C14:0) (APG3PAT140)
   Glycerol 3-phosphate + Tetradecanoyl-phosphate (n-C14:0) → 1-tetradecanoyl-sn-glycerol 3-phosphate + H+ + Phosphate  (cytosol)
   Genes: WP_046304520.1

11. 1-tetradecanoyl-sn-glycerol 3-phosphate O-acyltransferase (n-C14:0) (AGPAT140), EC 2.3.1.51
   1-tetradecanoyl-sn-glycerol 3-phosphate + Myristoyl-ACP (n-C14:0ACP) → Acyl carrier protein + 1,2-ditetradecanoyl-sn-glycerol 3-phosphate  (cytosol)
   Genes: WP_046304527.1

12. CDP-diacylglycerol synthetase (n-C14:0) (DASYN140), EC 2.7.7.41
   CTP + H+ + 1,2-ditetradecanoyl-sn-glycerol 3-phosphate → CDP-1,2-ditetradecanoylglycerol + Diphosphate  (cytosol)
   Genes: WP_046305419.1

13. Phosphatidylglycerol synthase (n-C14:0) (PGSA140)
   CDP-1,2-ditetradecanoylglycerol + Glycerol 3-phosphate → CMP + H+ + Phosphatidylglycerophosphate (ditetradecanoyl, n-C14:0)  (cytosol)
   Genes: WP_046305051.1

14. Phosphatidylglycerol phosphate phosphatase (n-C14:0) (PGPP140)
   H2O + Phosphatidylglycerophosphate (ditetradecanoyl, n-C14:0) → Phosphatidylglycerol (ditetradecanoyl, n-C14:0) + Phosphate  (cytosol)
   Genes: WP_082087411.1

15. Phosphatidylserine syntase (n-C14:0) (PSSA140)
   CDP-1,2-ditetradecanoylglycerol + L-Serine → CMP + H+ + Phosphatidylserine (ditetradecanoyl, n-C14:0)  (cytosol)
   Genes: WP_046305236.1

16. Phosphatidylserine decarboxylase (n-C14:0) (PSD140)
   H+ + Phosphatidylserine (ditetradecanoyl, n-C14:0) → CO2 + Phosphatidylethanolamine (ditetradecanoyl, n-C14:0)  (cytosol)
   Genes: WP_046304537.1

17. Acyl-(acyl carrier protein):phosphate acyltransferase (C14:1) (ACPPAT141)
   H+ + Phosphate + Cis-tetradec-7-enoyl-[acyl-carrier protein] (n-C14:1) → Acyl carrier protein + Tetradecanoyl-phosphate (n-C14:1)  (cytosol)
   Genes: WP_046305039.1 and WP_071840892.1

18. Acyl-phosphate:glycerol-3-phosphate acyltransferase (C14:1) (APG3PAT141)
   Glycerol 3-phosphate + Tetradecanoyl-phosphate (n-C14:1) → 1-tetradec-7-enoyl-sn-glycerol 3-phosphate + H+ + Phosphate  (cytosol)
   Genes: WP_046304520.1

19. 1-tetradec-7-enoyl-sn-glycerol 3-phosphate O-acyltransferase (n-C14:1) (AGPAT141), EC 2.3.1.51
   1-tetradec-7-enoyl-sn-glycerol 3-phosphate + Cis-tetradec-7-enoyl-[acyl-carrier protein] (n-C14:1) → Acyl carrier protein + 1,2-ditetradec-7-enoyl-sn-glycerol 3-phosphate  (cytosol)
   Genes: WP_046304527.1

20. CDP-diacylglycerol synthetase (n-C14:1) (DASYN141), EC 2.7.7.41
   CTP + H+ + 1,2-ditetradec-7-enoyl-sn-glycerol 3-phosphate → CDP-1,2-ditetradec-7-enoylglycerol + Diphosphate  (cytosol)
   Genes: WP_046305419.1

21. Phosphatidylglycerol synthase (n-C14:1) (PGSA141)
   CDP-1,2-ditetradec-7-enoylglycerol + Glycerol 3-phosphate → CMP + H+ + Phosphatidylglycerophosphate (ditetradec-7-enoyl, n-C14:1)  (cytosol)
   Genes: WP_046305051.1

22. Phosphatidylglycerol phosphate phosphatase (n-C14:1) (PGPP141)
   H2O + Phosphatidylglycerophosphate (ditetradec-7-enoyl, n-C14:1) → Phosphatidylglycerol (ditetradec-7-enoyl, n-C14:1) + Phosphate  (cytosol)
   Genes: WP_082087411.1

23. Phosphatidylserine syntase (n-C14:1) (PSSA141)
   CDP-1,2-ditetradec-7-enoylglycerol + L-Serine → CMP + H+ + Phosphatidylserine (ditetradec-7-enoyl, n-C14:1)  (cytosol)
   Genes: WP_046305236.1

24. Phosphatidylserine decarboxylase (n-C14:1) (PSD141)
   H+ + Phosphatidylserine (ditetradec-7-enoyl, n-C14:1) → CO2 + Phosphatidylethanolamine (ditetradec-7-enoyl, n-C14:1)  (cytosol)
   Genes: WP_046304537.1

25. Acyl-(acyl carrier protein):phosphate acyltransferase (C16:0) (ACPPAT160)
   H+ + Palmitoyl-ACP (n-C16:0ACP) + Phosphate → Acyl carrier protein + Hexadecanoyl-phosphate (n-C16:0)  (cytosol)
   Genes: WP_046305039.1 and WP_071840892.1

26. Acyl-phosphate:glycerol-3-phosphate acyltransferase (C16:0) (APG3PAT160)
   Glycerol 3-phosphate + Hexadecanoyl-phosphate (n-C16:0) → 1-hexadecanoyl-sn-glycerol 3-phosphate + H+ + Phosphate  (cytosol)
   Genes: WP_046304520.1

27. 1-hexadecanoyl-sn-glycerol 3-phosphate O-acyltransferase (n-C16:0) (AGPAT160), EC 2.3.1.51
   1-hexadecanoyl-sn-glycerol 3-phosphate + Palmitoyl-ACP (n-C16:0ACP) → Acyl carrier protein + 1,2-dihexadecanoyl-sn-glycerol 3-phosphate  (cytosol)
   Genes: WP_046304527.1

28. CDP-diacylglycerol synthetase (n-C16:0) (DASYN160), EC 2.7.7.41
   CTP + H+ + 1,2-dihexadecanoyl-sn-glycerol 3-phosphate → CDP-1,2-dihexadecanoylglycerol + Diphosphate  (cytosol)
   Genes: WP_046305419.1

29. Phosphatidylglycerol synthase (n-C16:0) (PGSA160), EC 2.7.8.5
   CDP-1,2-dihexadecanoylglycerol + Glycerol 3-phosphate → CMP + H+ + Phosphatidylglycerophosphate (dihexadecanoyl, n-C16:0)  (cytosol)
   Genes: WP_046305051.1

30. Phosphatidylglycerol phosphate phosphatase (n-C16:0) (PGPP160), EC 3.1.3.27
   H2O + Phosphatidylglycerophosphate (dihexadecanoyl, n-C16:0) → Phosphatidylglycerol (dihexadecanoyl, n-C16:0) + Phosphate  (cytosol)
   Genes: WP_082087411.1

31. Phosphatidylserine syntase (n-C16:0) (PSSA160), EC 2.7.8.8
   CDP-1,2-dihexadecanoylglycerol + L-Serine → CMP + H+ + Phosphatidylserine (dihexadecanoyl, n-C16:0)  (cytosol)
   Genes: WP_046305236.1

32. Phosphatidylserine decarboxylase (n-C16:0) (PSD160), EC 4.1.1.65
   H+ + Phosphatidylserine (dihexadecanoyl, n-C16:0) → CO2 + Phosphatidylethanolamine (dihexadecanoyl, n-C16:0)  (cytosol)
   Genes: WP_046304537.1

33. Acyl-(acyl carrier protein):phosphate acyltransferase (C16:1) (ACPPAT161)
   H+ + Cis-hexadec-9-enoyl-[acyl-carrier protein] (n-C16:1) + Phosphate → Acyl carrier protein + Hexadecanoyl-phosphate (n-C16:1)  (cytosol)
   Genes: WP_046305039.1 and WP_071840892.1

34. Acyl-phosphate:glycerol-3-phosphate acyltransferase (C16:1) (APG3PAT161)
   Glycerol 3-phosphate + Hexadecanoyl-phosphate (n-C16:1) → 1-hexadec-9-enoyl-sn-glycerol 3-phosphate + H+ + Phosphate  (cytosol)
   Genes: WP_046304520.1

35. 1-hexadec-7-enoyl-sn-glycerol 3-phosphate O-acyltransferase (n-C16:1) (AGPAT161), EC 2.3.1.51
   1-hexadec-9-enoyl-sn-glycerol 3-phosphate + Cis-hexadec-9-enoyl-[acyl-carrier protein] (n-C16:1) → Acyl carrier protein + 1,2-dihexadec-9-enoyl-sn-glycerol 3-phosphate  (cytosol)
   Genes: WP_046304527.1

36. CDP-diacylglycerol synthetase (n-C16:1) (DASYN161), EC 2.7.7.41
   CTP + H+ + 1,2-dihexadec-9-enoyl-sn-glycerol 3-phosphate → CDP-1,2-dihexadec-9-enoylglycerol + Diphosphate  (cytosol)
   Genes: WP_046305419.1

37. Phosphatidylglycerol synthase (n-C16:1) (PGSA161), EC 2.7.8.5
   CDP-1,2-dihexadec-9-enoylglycerol + Glycerol 3-phosphate → CMP + H+ + Phosphatidylglycerophosphate (dihexadec-9-enoyl, n-C16:1)  (cytosol)
   Genes: WP_046305051.1

38. Phosphatidylglycerol phosphate phosphatase (n-C16:1) (PGPP161), EC 3.1.3.27
   H2O + Phosphatidylglycerophosphate (dihexadec-9-enoyl, n-C16:1) → Phosphatidylglycerol (dihexadec-9-enoyl, n-C16:1) + Phosphate  (cytosol)
   Genes: WP_082087411.1

39. Phosphatidylserine syntase (n-C16:1) (PSSA161), EC 2.7.8.8
   CDP-1,2-dihexadec-9-enoylglycerol + L-Serine → CMP + H+ + Phosphatidylserine (dihexadec-9-enoyl, n-C16:1)  (cytosol)
   Genes: WP_046305236.1

40. Phosphatidylserine decarboxylase (n-C16:1) (PSD161), EC 4.1.1.65
   H+ + Phosphatidylserine (dihexadec-9-enoyl, n-C16:1) → CO2 + Phosphatidylethanolamine (dihexadec-9enoyl, n-C16:1)  (cytosol)
   Genes: WP_046304537.1

41. Acyl-(acyl carrier protein):phosphate acyltransferase (C18:0) (ACPPAT180)
   H+ + Octadecanoyl-ACP (n-C18:0ACP) + Phosphate → Acyl carrier protein + Octadecanoyl-phosphate (n-C18:0)  (cytosol)
   Genes: WP_046305039.1 and WP_071840892.1

42. Acyl-phosphate:glycerol-3-phosphate acyltransferase (C18:0) (APG3PAT180)
   Glycerol 3-phosphate + Octadecanoyl-phosphate (n-C18:0) → 1-octadecanoyl-sn-glycerol 3-phosphate + H+ + Phosphate  (cytosol)
   Genes: WP_046304520.1

43. 1-octadecanoyl-sn-glycerol 3-phosphate O-acyltransferase (n-C18:0) (AGPAT180), EC 2.3.1.51
   1-octadecanoyl-sn-glycerol 3-phosphate + Octadecanoyl-ACP (n-C18:0ACP) → Acyl carrier protein + 1,2-dioctadecanoyl-sn-glycerol 3-phosphate  (cytosol)
   Genes: WP_046304527.1

44. CDP-diacylglycerol synthetase (n-C18:0) (DASYN180), EC 2.7.7.41
   CTP + H+ + 1,2-dioctadecanoyl-sn-glycerol 3-phosphate → CDP-1,2-dioctadecanoylglycerol + Diphosphate  (cytosol)
   Genes: WP_046305419.1

45. Phosphatidylglycerol synthase (n-C18:0) (PGSA180), EC 2.7.8.5
   CDP-1,2-dioctadecanoylglycerol + Glycerol 3-phosphate → CMP + H+ + Phosphatidylglycerophosphate (dioctadecanoyl, n-C18:0)  (cytosol)
   Genes: WP_046305051.1

46. Phosphatidylglycerol phosphate phosphatase (n-C18:0) (PGPP180), EC 3.1.3.27
   H2O + Phosphatidylglycerophosphate (dioctadecanoyl, n-C18:0) → Phosphatidylglycerol (dioctadecanoyl, n-C18:0) + Phosphate  (cytosol)
   Genes: WP_082087411.1

47. Phosphatidylserine syntase (n-C18:0) (PSSA180), EC 2.7.8.8
   CDP-1,2-dioctadecanoylglycerol + L-Serine → CMP + H+ + Phosphatidylserine (dioctadecanoyl, n-C18:0)  (cytosol)
   Genes: WP_046305236.1

48. Phosphatidylserine decarboxylase (n-C18:0) (PSD180), EC 4.1.1.65
   H+ + Phosphatidylserine (dioctadecanoyl, n-C18:0) → CO2 + Phosphatidylethanolamine (dioctadecanoyl, n-C18:0)  (cytosol)
   Genes: WP_046304537.1

49. Acyl-(acyl carrier protein):phosphate acyltransferase (C18:1) (ACPPAT181)
   H+ + Cis-octadec-11-enoyl-[acyl-carrier protein] (n-C18:1) + Phosphate → Acyl carrier protein + Octadecanoyl-phosphate (n-C18:1)  (cytosol)
   Genes: WP_046305039.1 and WP_071840892.1

50. Acyl-phosphate:glycerol-3-phosphate acyltransferase (C18:1) (APG3PAT181)
   Glycerol 3-phosphate + Octadecanoyl-phosphate (n-C18:1) → 1-octadec-11-enoyl-sn-glycerol 3-phosphate + H+ + Phosphate  (cytosol)
   Genes: WP_046304520.1

51. 1-octadec-7-enoyl-sn-glycerol 3-phosphate O-acyltransferase (n-C18:1) (AGPAT181), EC 2.3.1.51
   1-octadec-11-enoyl-sn-glycerol 3-phosphate + Cis-octadec-11-enoyl-[acyl-carrier protein] (n-C18:1) → Acyl carrier protein + 1,2-dioctadec-11-enoyl-sn-glycerol 3-phosphate  (cytosol)
   Genes: WP_046304527.1

52. CDP-diacylglycerol synthetase (n-C18:1) (DASYN181), EC 2.7.7.41
   CTP + H+ + 1,2-dioctadec-11-enoyl-sn-glycerol 3-phosphate → CDP-1,2-dioctadec-11-enoylglycerol + Diphosphate  (cytosol)
   Genes: WP_046305419.1

53. Phosphatidylglycerol synthase (n-C18:1) (PGSA181), EC 2.7.8.5
   CDP-1,2-dioctadec-11-enoylglycerol + Glycerol 3-phosphate → CMP + H+ + Phosphatidylglycerophosphate (dioctadec-11-enoyl, n-C18:1)  (cytosol)
   Genes: WP_046305051.1

54. Phosphatidylglycerol phosphate phosphatase (n-C18:1) (PGPP181), EC 3.1.3.27
   H2O + Phosphatidylglycerophosphate (dioctadec-11-enoyl, n-C18:1) → Phosphatidylglycerol (dioctadec-11-enoyl, n-C18:1) + Phosphate  (cytosol)
   Genes: WP_082087411.1

55. Phosphatidylserine syntase (n-C18:1) (PSSA181), EC 2.7.8.8
   CDP-1,2-dioctadec-11-enoylglycerol + L-Serine → CMP + H+ + Phosphatidylserine (dioctadec-11-enoyl, n-C18:1)  (cytosol)
   Genes: WP_046305236.1

56. Phosphatidylserine decarboxylase (n-C18:1) (PSD181), EC 4.1.1.65
   H+ + Phosphatidylserine (dioctadec-11-enoyl, n-C18:1) → CO2 + Phosphatidylethanolamine (dioctadec-11-enoyl, n-C18:1)  (cytosol)
   Genes: WP_046304537.1

57. Aldose reductase (acetol) (ALR4x)
   Acetol + H+ + NADH → (R)-Propane-1,2-diol + NAD+  (cytosol)

58. Diacylglycerol kinase (n-C12:0) (DAGK120)
   1,2-Diacyl-sn-glycerol (didodecanoyl, n-C12:0) + ATP → ADP + H+ + 1,2-didodecanoyl-sn-glycerol 3-phosphate  (cytosol)

59. Diacylglycerol kinase (n-C14:0) (DAGK140)
   1,2-Diacyl-sn-glycerol (ditetradecanoyl, n-C14:0) + ATP → ADP + H+ + 1,2-ditetradecanoyl-sn-glycerol 3-phosphate  (cytosol)

60. Diacylglycerol kinase (n-C16:0) (DAGK160), EC 2.7.1.107
   1,2-Diacyl-sn-glycerol (dihexadecanoyl, n-C16:0) + ATP → ADP + H+ + 1,2-dihexadecanoyl-sn-glycerol 3-phosphate  (cytosol)

61. Diacylglycerol kinase (n-C16:1) (DAGK161)
   1,2-Diacyl-sn-glycerol (dihexadec-9-enoyl, n-C16:1) + ATP → ADP + H+ + 1,2-dihexadec-9-enoyl-sn-glycerol 3-phosphate  (cytosol)

62. Diacylglycerol kinase (n-C18:0) (DAGK180)
   1,2-Diacyl-sn-glycerol (dioctadecanoyl, n-C18:0) + ATP → ADP + H+ + 1,2-dioctadecanoyl-sn-glycerol 3-phosphate  (cytosol)

63. Diacylglycerol kinase (n-C18:1) (DAGK181)
   1,2-Diacyl-sn-glycerol (dioctadec-11-enoyl, n-C18:1) + ATP → ADP + H+ + 1,2-dioctadec-11-enoyl-sn-glycerol 3-phosphate  (cytosol)

64. Glycerol-3-phosphate dehydrogenase (NADP) (G3PD2_1), EC 1.1.1.94
   Dihydroxyacetone phosphate + H+ + NADPH → Glycerol 3-phosphate + NADP+  (cytosol)
   Genes: WP_046305300.1

65. Glycerophosphodiester phosphodiesterase (Glycerophosphocholine) (GPDDA1pp), EC 3.1.4.46
   Sn-Glycero-3-phosphocholine + H2O → Choline + Glycerol 3-phosphate + H+  (periplasm)

66. Glycerophosphodiester phosphodiesterase (Glycerophosphoserine) (GPDDA3pp), EC 3.1.4.46
   Glycerophosphoserine + H2O → Glycerol 3-phosphate + H+ + L-Serine  (periplasm)

67. Glycerophosphodiester phosphodiesterase (Glycerophosphoglycerol) (GPDDA4pp), EC 3.1.4.46
   Glycerophosphoglycerol + H2O → Glycerol + Glycerol 3-phosphate + H+  (periplasm)

68. Cardiolipin synthase (periplasmic, n-C12:0) (CLPNS120pp)
   2 Phosphatidylglycerol (didodecanoyl, n-C12:0) ⇌ Cardiolipin (tetradodecanoyl, n-C12:0) + Glycerol  (periplasm)
   Genes: WP_046305079.1

69. Cardiolipin hydrolase (periplasm, n-C12:0) (CLPNH120pp)
   Cardiolipin (tetradodecanoyl, n-C12:0) + H2O → H+ + 1,2-didodecanoyl-sn-glycerol 3-phosphate + Phosphatidylglycerol (didodecanoyl, n-C12:0)  (periplasm)

70. Phosphatidate phosphatase (periplasmic, n-C12:0) (PAPA120pp)
   H2O + 1,2-didodecanoyl-sn-glycerol 3-phosphate → 1,2-Diacyl-sn-glycerol (didodecanoyl, n-C12:0) + Phosphate  (periplasm)

71. Cardiolipin synthase (periplasmic, n-C14:0) (CLPNS140pp)
   2 Phosphatidylglycerol (ditetradecanoyl, n-C14:0) ⇌ Cardiolipin (tetratetradecanoyl, n-C14:0) + Glycerol  (periplasm)
   Genes: WP_046305079.1

72. Cardiolipin hydrolase (periplasm, n-C14:0) (CLPNH140pp)
   Cardiolipin (tetratetradecanoyl, n-C14:0) + H2O → H+ + 1,2-ditetradecanoyl-sn-glycerol 3-phosphate + Phosphatidylglycerol (ditetradecanoyl, n-C14:0)  (periplasm)

73. Phosphatidate phosphatase (periplasmic, n-C14:0) (PAPA140pp)
   H2O + 1,2-ditetradecanoyl-sn-glycerol 3-phosphate → 1,2-Diacyl-sn-glycerol (ditetradecanoyl, n-C14:0) + Phosphate  (periplasm)

74. Cardiolipin synthase (periplasmic, n-C14:1) (CLPNS141pp)
   2 Phosphatidylglycerol (ditetradec-7-enoyl, n-C14:1) ⇌ Cardiolipin (tetratetradec-7-enoyl, n-C14:1) + Glycerol  (periplasm)
   Genes: WP_046305079.1

75. Cardiolipin hydrolase (periplasm, n-C14:1) (CLPNH141pp)
   Cardiolipin (tetratetradec-7-enoyl, n-C14:1) + H2O → H+ + 1,2-ditetradec-7-enoyl-sn-glycerol 3-phosphate + Phosphatidylglycerol (ditetradec-7-enoyl, n-C14:1)  (periplasm)

76. Phospholipase A2 (phosphatidate, n-C14:1) (periplasm) (PLIPA2A141pp), EC 3.1.1.4
   H2O + 1,2-ditetradec-7-enoyl-sn-glycerol 3-phosphate → 1-tetradec-7-enoyl-sn-glycerol 3-phosphate + H+ + Tetradecenoate (n-C14:1)  (periplasm)

77. Lysophospholipase L1 (2-acylglycerophosphotidate, n-C14:1) (periplasm) (LPLIPAL1A141pp), EC 3.1.1.5
   1-tetradec-7-enoyl-sn-glycerol 3-phosphate + H2O → Glycerol 3-phosphate + H+ + Tetradecenoate (n-C14:1)  (periplasm)

78. Cardiolipin synthase (periplasmic, n-C16:0) (CLPNS160pp)
   2 Phosphatidylglycerol (dihexadecanoyl, n-C16:0) ⇌ Cardiolipin (tetrahexadecanoyl, n-C16:0) + Glycerol  (periplasm)
   Genes: WP_046305079.1

79. Cardiolipin hydrolase (periplasm, n-C16:0) (CLPNH160pp)
   Cardiolipin (tetrahexadecanoyl, n-C16:0) + H2O → H+ + 1,2-dihexadecanoyl-sn-glycerol 3-phosphate + Phosphatidylglycerol (dihexadecanoyl, n-C16:0)  (periplasm)

80. Phosphatidate phosphatase (periplasmic, n-C16:0) (PAPA160pp), EC 3.1.3.4
   H2O + 1,2-dihexadecanoyl-sn-glycerol 3-phosphate → 1,2-Diacyl-sn-glycerol (dihexadecanoyl, n-C16:0) + Phosphate  (periplasm)

81. Cardiolipin synthase (periplasmic, n-C16:1) (CLPNS161pp)
   2 Phosphatidylglycerol (dihexadec-9-enoyl, n-C16:1) ⇌ Cardiolipin (tetrahexadec-9-enoyl, n-C16:1) + Glycerol  (periplasm)
   Genes: WP_046305079.1

82. Cardiolipin hydrolase (periplasm, n-C16:1) (CLPNH161pp)
   Cardiolipin (tetrahexadec-9-enoyl, n-C16:1) + H2O → H+ + 1,2-dihexadec-9-enoyl-sn-glycerol 3-phosphate + Phosphatidylglycerol (dihexadec-9-enoyl, n-C16:1)  (periplasm)

83. Phosphatidate phosphatase (periplasmic, n-C16:1) (PAPA161pp)
   H2O + 1,2-dihexadec-9-enoyl-sn-glycerol 3-phosphate → 1,2-Diacyl-sn-glycerol (dihexadec-9-enoyl, n-C16:1) + Phosphate  (periplasm)

84. Phospholipase A1 (phosphatidate, n-C16:1) (periplasm) (PLIPA1A161pp)
   H2O + 1,2-dihexadec-9-enoyl-sn-glycerol 3-phosphate → 2-hexadec-9-enoyl-sn-glycerol 3-phosphate + Hexadecenoate (n-C16:1)  (periplasm)

85. Cardiolipin synthase (periplasmic, n-C18:0) (CLPNS180pp)
   2 Phosphatidylglycerol (dioctadecanoyl, n-C18:0) ⇌ Cardiolipin (tetraoctadecanoyl, n-C18:0) + Glycerol  (periplasm)
   Genes: WP_046305079.1

86. Cardiolipin hydrolase (periplasm, n-C18:0) (CLPNH180pp)
   Cardiolipin (tetraoctadecanoyl, n-C18:0) + H2O → H+ + 1,2-dioctadecanoyl-sn-glycerol 3-phosphate + Phosphatidylglycerol (dioctadecanoyl, n-C18:0)  (periplasm)

87. Phosphatidate phosphatase (periplasmic, n-C18:0) (PAPA180pp)
   H2O + 1,2-dioctadecanoyl-sn-glycerol 3-phosphate → 1,2-Diacyl-sn-glycerol (dioctadecanoyl, n-C18:0) + Phosphate  (periplasm)

88. Cardiolipin synthase (periplasmic, n-C18:1) (CLPNS181pp)
   2 Phosphatidylglycerol (dioctadec-11-enoyl, n-C18:1) ⇌ Cardiolipin (tetraoctadec-11-enoyl, n-C18:1) + Glycerol  (periplasm)
   Genes: WP_046305079.1

89. Cardiolipin hydrolase (periplasm, n-C18:1) (CLPNH181pp)
   Cardiolipin (tetraoctadec-11-enoyl, n-C18:1) + H2O → H+ + 1,2-dioctadec-11-enoyl-sn-glycerol 3-phosphate + Phosphatidylglycerol (dioctadec-11-enoyl, n-C18:1)  (periplasm)

90. Phosphatidate phosphatase (periplasmic, n-C18:1) (PAPA181pp)
   H2O + 1,2-dioctadec-11-enoyl-sn-glycerol 3-phosphate → 1,2-Diacyl-sn-glycerol (dioctadec-11-enoyl, n-C18:1) + Phosphate  (periplasm)

91. Phospholipase A1 (phosphatidate, n-C18:1) (periplasm) (PLIPA1A181pp)
   H2O + 1,2-dioctadec-11-enoyl-sn-glycerol 3-phosphate → 2-octadec-11-enoyl-sn-glycerol 3-phosphate + Octadecenoate (n-C18:1)  (periplasm)

92. Glycerophosphodiester phosphodiesterase (Glycerophosphoinositol) (GPDDA5pp), EC 3.1.4.44
   Sn-Glycero-3-phospho-1-inositol + H2O → Glycerol 3-phosphate + H+ + Myo-Inositol  (periplasm)

93. Lysophospholipase L2 (2-acylglycerophosphotidate, n-C16:1) (LPLIPAL2A161)
   2-hexadec-9-enoyl-sn-glycerol 3-phosphate + H2O → Glycerol 3-phosphate + 2 H+ + Hexadecenoate (n-C16:1)  (cytosol)

94. Lysophospholipase L2 (2-acylglycerophosphotidate, n-C18:1) (LPLIPAL2A181)
   2-octadec-11-enoyl-sn-glycerol 3-phosphate + H2O → Glycerol 3-phosphate + 2 H+ + Octadecenoate (n-C18:1)  (cytosol)

95. Lysophospholipase L2 (2-acylglycerophosphoethanolamine, n-C14:1) (LPLIPAL2E141)
   2-Acyl-sn-glycero-3-phosphoethanolamine (n-C14:1) + H2O → Sn-Glycero-3-phosphoethanolamine + H+ + Tetradecenoate (n-C14:1)  (cytosol)

96. Glycerophosphodiester phosphodiesterase (Glycerophosphoethanolamine) (GPDDA2), EC 3.1.4.46
   Sn-Glycero-3-phosphoethanolamine + H2O → Ethanolamine + Glycerol 3-phosphate + H+  (cytosol)

97. Phosphatidylglycerol phosphate phosphatase (periplasm, n-C14:0) (PGPP120pp), EC 3.1.3.27
   H2O + Phosphatidylglycerophosphate (didodecanoyl, n-C12:0) → Phosphatidylglycerol (didodecanoyl, n-C12:0) + Phosphate  (periplasm)
   Genes: WP_082087411.1

98. Phosphatidylglycerol phosphate phosphatase (periplasm, n-C14:0) (PGPP140pp)
   H2O + Phosphatidylglycerophosphate (ditetradecanoyl, n-C14:0) → Phosphatidylglycerol (ditetradecanoyl, n-C14:0) + Phosphate  (periplasm)
   Genes: WP_082087411.1

99. Phosphatidylglycerol phosphate phosphatase (periplasm, n-C14:1) (PGPP141pp)
   H2O + Phosphatidylglycerophosphate (ditetradec-7-enoyl, n-C14:1) → Phosphatidylglycerol (ditetradec-7-enoyl, n-C14:1) + Phosphate  (periplasm)
   Genes: WP_082087411.1

100. Phosphatidylglycerol phosphate phosphatase (periplasm, n-C16:0) (PGPP160pp), EC 3.1.3.27
   H2O + Phosphatidylglycerophosphate (dihexadecanoyl, n-C16:0) → Phosphatidylglycerol (dihexadecanoyl, n-C16:0) + Phosphate  (periplasm)
   Genes: WP_082087411.1

101. Phosphatidylglycerol phosphate phosphatase (periplasm, n-C16:1) (PGPP161pp), EC 3.1.3.27
   H2O + Phosphatidylglycerophosphate (dihexadec-9-enoyl, n-C16:1) → Phosphatidylglycerol (dihexadec-9-enoyl, n-C16:1) + Phosphate  (periplasm)
   Genes: WP_082087411.1

102. Phosphatidylglycerol phosphate phosphatase (periplasm, n-C18:0) (PGPP180pp), EC 3.1.3.27
   H2O + Phosphatidylglycerophosphate (dioctadecanoyl, n-C18:0) → Phosphatidylglycerol (dioctadecanoyl, n-C18:0) + Phosphate  (periplasm)
   Genes: WP_082087411.1

103. Phosphatidylglycerol phosphate phosphatase (periplasm, n-C18:1) (PGPP181pp), EC 3.1.3.27
   H2O + Phosphatidylglycerophosphate (dioctadec-11-enoyl, n-C18:1) → Phosphatidylglycerol (dioctadec-11-enoyl, n-C18:1) + Phosphate  (periplasm)
   Genes: WP_082087411.1

104. Phospholipase A1 (phosphatidylethanolamine, n-C14:1) (periplasm) (PLIPA1E141pp)
   H2O + Phosphatidylethanolamine (ditetradec-7-enoyl, n-C14:1) → 2-Acyl-sn-glycero-3-phosphoethanolamine (n-C14:1) + H+ + Tetradecenoate (n-C14:1)  (periplasm)

105. Phospholipase A2 (phosphatidylethanolamine, n-C12:0) (periplasm) (PLIPA2E120pp)
   H2O + Phosphatidylethanolamine (didodecanoyl, n-C12:0) → 1-Acyl-sn-glycero-3-phosphoethanolamine (n-C12:0) + Dodecanoate (n-C12:0) + H+  (periplasm)

106. Lysophospholipase L1 (2-acylglycerophosphoethanolamine, n-C12:0) (periplasm) (LPLIPAL1E120pp)
   1-Acyl-sn-glycero-3-phosphoethanolamine (n-C12:0) + H2O → Dodecanoate (n-C12:0) + Sn-Glycero-3-phosphoethanolamine + H+  (periplasm)

107. Glycerophosphodiester phosphodiesterase (Glycerophosphoethanolamine) (GPDDA2pp), EC 3.1.4.46
   Sn-Glycero-3-phosphoethanolamine + H2O → Ethanolamine + Glycerol 3-phosphate + H+  (periplasm)

108. Phospholipase A2 (phosphatidylethanolamine, n-C14:0) (periplasm) (PLIPA2E140pp)
   H2O + Phosphatidylethanolamine (ditetradecanoyl, n-C14:0) → 1-Acyl-sn-glycero-3-phosphoethanolamine (n-C14:0) + H+ + Tetradecanoate (n-C14:0)  (periplasm)

109. Lysophospholipase L1 (2-acylglycerophosphoethanolamine, n-C14:0) (periplasm) (LPLIPAL1E140pp)
   1-Acyl-sn-glycero-3-phosphoethanolamine (n-C14:0) + H2O → Sn-Glycero-3-phosphoethanolamine + H+ + Tetradecanoate (n-C14:0)  (periplasm)

110. Phospholipase A2 (phosphatidylethanolamine, n-C16:0) (periplasm) (PLIPA2E160pp)
   H2O + Phosphatidylethanolamine (dihexadecanoyl, n-C16:0) → 1-Acyl-sn-glycero-3-phosphoethanolamine (n-C16:0) + H+ + Hexadecanoate (n-C16:0)  (periplasm)

111. Lysophospholipase L1 (2-acylglycerophosphoethanolamine, n-C16:0) (periplasm) (LPLIPAL1E160pp)
   1-Acyl-sn-glycero-3-phosphoethanolamine (n-C16:0) + H2O → Sn-Glycero-3-phosphoethanolamine + H+ + Hexadecanoate (n-C16:0)  (periplasm)

112. Phospholipase A2 (phosphatidylethanolamine, n-C18:0) (periplasm) (PLIPA2E180pp)
   H2O + Phosphatidylethanolamine (dioctadecanoyl, n-C18:0) → 1-Acyl-sn-glycero-3-phosphoethanolamine (n-C18:0) + H+ + Octadecanoate (n-C18:0)  (periplasm)

113. Lysophospholipase L1 (2-acylglycerophosphoethanolamine, n-C18:0) (periplasm) (LPLIPAL1E180pp)
   1-Acyl-sn-glycero-3-phosphoethanolamine (n-C18:0) + H2O → Sn-Glycero-3-phosphoethanolamine + H+ + Octadecanoate (n-C18:0)  (periplasm)

Genes: WP_046305039.1, WP_071840892.1, WP_046304527.1, WP_046304520.1, WP_046305079.1, WP_046305419.1, WP_046305300.1, WP_082087411.1, WP_046305051.1, WP_046304537.1, WP_046305236.1